Organism: Linum usitatissimum
Source: PlantRegMap (part 2 of 2)

Targets with a motif in a conserved element, continued:
Lus10036319.g, Lus10014703.g, Lus10004102.g, Lus10031892.g, Lus10033984.g, Lus10025518.g, Lus10039440.g, Lus10035332.g, Lus10004474.g, Lus10009598.g, Lus10005938.g, Lus10043238.g, Lus10036555.g, Lus10042020.g, Lus10003016.g, Lus10019194.g, Lus10003837.g, Lus10010361.g, Lus10021534.g, Lus10014430.g, Lus10023873.g, Lus10003875.g, Lus10007575.g, Lus10038812.g, Lus10003525.g,
Lus10018795.g, Lus10007007.g, Lus10038908.g, Lus10001624.g, Lus10020069.g, Lus10036453.g, Lus10019976.g, Lus10027532.g, Lus10004796.g, Lus10036538.g, Lus10041746.g, Lus10000735.g, Lus10041884.g, Lus10009602.g, Lus10035513.g, Lus10026880.g, Lus10017946.g, Lus10031681.g, Lus10017193.g, Lus10030268.g, Lus10043337.g, Lus10038497.g, Lus10019774.g, Lus10032391.g, Lus10037184.g,
Lus10007294.g, Lus10040315.g, Lus10008325.g, Lus10043024.g, Lus10028207.g, Lus10040799.g, Lus10034119.g, Lus10014325.g, Lus10011590.g, Lus10031563.g, Lus10018709.g, Lus10010795.g, Lus10035284.g, Lus10003128.g, Lus10031178.g, Lus10013932.g, Lus10029996.g, Lus10042982.g, Lus10043148.g, Lus10021783.g, Lus10010598.g, Lus10022867.g, Lus10023751.g, Lus10041242.g, Lus10011660.g,
Lus10029340.g, Lus10028056.g, Lus10002926.g, Lus10002939.g, Lus10033836.g, Lus10026101.g, Lus10030349.g, Lus10042507.g, Lus10017493.g, Lus10028599.g, Lus10005141.g, Lus10038229.g, Lus10010108.g, Lus10021622.g, Lus10030227.g, Lus10035653.g, Lus10016273.g, Lus10013717.g, Lus10019856.g, Lus10040848.g, Lus10034967.g, Lus10011621.g, Lus10035093.g, Lus10030666.g, Lus10011762.g,
Lus10016607.g, Lus10009052.g, Lus10007907.g, Lus10024164.g, Lus10027863.g, Lus10002835.g, Lus10025209.g, Lus10034606.g, Lus10015247.g, Lus10030890.g, Lus10016464.g, Lus10003554.g, Lus10015071.g, Lus10035353.g, Lus10006602.g, Lus10019264.g, Lus10001111.g, Lus10004228.g, Lus10024912.g, Lus10034554.g, Lus10002811.g, Lus10010409.g, Lus10002186.g, Lus10008339.g, Lus10005342.g,
Lus10009660.g, Lus10027804.g, Lus10006615.g, Lus10007214.g, Lus10007137.g, Lus10042069.g, Lus10012276.g, Lus10001441.g, Lus10004604.g, Lus10027742.g, Lus10005207.g, Lus10012158.g, Lus10036767.g, Lus10003051.g, Lus10023102.g, Lus10020898.g, Lus10043269.g, Lus10028671.g, Lus10006507.g, Lus10041361.g, Lus10008417.g, Lus10018961.g, Lus10022399.g, Lus10009022.g, Lus10019038.g,
Lus10018893.g, Lus10009659.g, Lus10018561.g, Lus10040792.g, Lus10017197.g, Lus10024097.g, Lus10020347.g, Lus10041410.g, Lus10040662.g, Lus10037638.g, Lus10031733.g, Lus10029243.g, Lus10032635.g, Lus10043455.g, Lus10016032.g, Lus10019973.g, Lus10030423.g, Lus10011232.g, Lus10025667.g, Lus10022477.g, Lus10023666.g, Lus10011106.g, Lus10026856.g, Lus10042589.g, Lus10018115.g,
Lus10024958.g, Lus10040668.g, Lus10035265.g, Lus10025469.g, Lus10039793.g, Lus10004715.g, Lus10032193.g, Lus10040436.g, Lus10042218.g, Lus10014996.g, Lus10024687.g, Lus10007253.g, Lus10034137.g, Lus10041022.g, Lus10025871.g, Lus10043295.g, Lus10019646.g, Lus10000533.g, Lus10028957.g, Lus10008475.g, Lus10034183.g, Lus10012835.g, Lus10030030.g, Lus10026182.g, Lus10027295.g,
Lus10021842.g, Lus10004978.g, Lus10015404.g, Lus10015187.g, Lus10010020.g, Lus10034947.g, Lus10018170.g, Lus10029930.g, Lus10010752.g, Lus10016555.g, Lus10012223.g, Lus10007284.g, Lus10016834.g, Lus10042180.g, Lus10013338.g, Lus10023733.g, Lus10035205.g, Lus10009137.g, Lus10026905.g, Lus10032095.g, Lus10031769.g, Lus10021416.g, Lus10037297.g, Lus10005456.g, Lus10020873.g,
Lus10021571.g, Lus10040970.g, Lus10028839.g, Lus10004362.g, Lus10002810.g, Lus10009136.g, Lus10007613.g, Lus10040757.g, Lus10009147.g, Lus10002314.g, Lus10011880.g, Lus10011785.g, Lus10027541.g, Lus10039298.g, Lus10021861.g, Lus10015330.g, Lus10027309.g, Lus10027557.g, Lus10001781.g, Lus10014319.g, Lus10035337.g, Lus10017030.g, Lus10002241.g, Lus10031085.g, Lus10001503.g,
Lus10019636.g, Lus10024488.g, Lus10038350.g, Lus10000381.g, Lus10043288.g, Lus10022911.g, Lus10015004.g, Lus10029283.g, Lus10037848.g, Lus10029432.g, Lus10021377.g, Lus10016177.g, Lus10038364.g, Lus10018365.g, Lus10007280.g, Lus10023338.g, Lus10041500.g, Lus10027633.g, Lus10034655.g, Lus10018863.g, Lus10015083.g, Lus10019875.g, Lus10011800.g, Lus10013152.g, Lus10016967.g,
Lus10031219.g, Lus10013940.g, Lus10014059.g, Lus10013849.g, Lus10036647.g, Lus10004962.g, Lus10033380.g, Lus10039278.g, Lus10020418.g, Lus10008031.g, Lus10014384.g, Lus10026980.g, Lus10006635.g, Lus10021769.g, Lus10012344.g, Lus10014376.g, Lus10010641.g, Lus10011572.g, Lus10027515.g, Lus10034587.g, Lus10030449.g, Lus10001657.g, Lus10007955.g, Lus10024682.g, Lus10016684.g,
Lus10004723.g, Lus10027091.g, Lus10007330.g, Lus10023439.g, Lus10012426.g, Lus10027281.g, Lus10033433.g, Lus10028564.g, Lus10025026.g, Lus10017563.g, Lus10020964.g, Lus10005244.g, Lus10016780.g, Lus10035224.g, Lus10031735.g, Lus10031422.g, Lus10021396.g, Lus10036801.g, Lus10023376.g, Lus10003480.g, Lus10022814.g, Lus10018894.g, Lus10014155.g, Lus10033819.g, Lus10013929.g,
Lus10037134.g, Lus10030620.g, Lus10038963.g, Lus10040157.g, Lus10022951.g, Lus10035333.g, Lus10020180.g, Lus10021483.g, Lus10040678.g, Lus10004618.g, Lus10017874.g, Lus10042536.g, Lus10038911.g, Lus10017565.g, Lus10005019.g, Lus10003675.g, Lus10008025.g, Lus10014993.g, Lus10042702.g, Lus10006470.g, Lus10011500.g, Lus10038940.g, Lus10009855.g, Lus10031571.g, Lus10023725.g,
Lus10027990.g, Lus10001264.g, Lus10022753.g, Lus10009610.g, Lus10018421.g, Lus10035472.g, Lus10020393.g, Lus10023312.g, Lus10000375.g, Lus10002385.g, Lus10042071.g, Lus10036534.g, Lus10006465.g, Lus10040898.g, Lus10021088.g, Lus10041474.g, Lus10029975.g, Lus10012611.g, Lus10032657.g, Lus10025605.g, Lus10016757.g, Lus10018094.g, Lus10001542.g, Lus10023313.g, Lus10019467.g,
Lus10010107.g, Lus10008742.g, Lus10015228.g, Lus10011054.g, Lus10030665.g, Lus10019822.g, Lus10007915.g, Lus10012744.g, Lus10029991.g, Lus10018592.g, Lus10028964.g, Lus10028685.g, Lus10036476.g, Lus10008424.g, Lus10032829.g, Lus10032157.g, Lus10032755.g, Lus10026696.g, Lus10032972.g, Lus10020851.g, Lus10022724.g, Lus10025294.g, Lus10011361.g, Lus10020884.g, Lus10013324.g,
Lus10030651.g, Lus10010740.g, Lus10005503.g, Lus10004336.g, Lus10027886.g, Lus10006384.g, Lus10007319.g, Lus10027498.g, Lus10012403.g, Lus10033478.g, Lus10036461.g, Lus10018508.g, Lus10013353.g, Lus10013493.g, Lus10017010.g, Lus10005066.g, Lus10007745.g, Lus10016661.g, Lus10027189.g, Lus10038861.g, Lus10029070.g, Lus10038739.g, Lus10030088.g, Lus10012909.g, Lus10001656.g,
Lus10040162.g, Lus10000315.g, Lus10029266.g, Lus10009755.g, Lus10010277.g, Lus10017617.g, Lus10038930.g, Lus10005707.g, Lus10016042.g, Lus10022097.g, Lus10001672.g, Lus10011124.g, Lus10011670.g, Lus10001970.g, Lus10014421.g, Lus10012808.g, Lus10024804.g, Lus10004708.g, Lus10018676.g, Lus10032495.g, Lus10005259.g, Lus10008408.g, Lus10003605.g, Lus10016089.g, Lus10010268.g,
Lus10018862.g, Lus10042031.g, Lus10020515.g, Lus10033262.g, Lus10021470.g, Lus10008177.g, Lus10035387.g, Lus10007963.g, Lus10032003.g, Lus10027812.g, Lus10031143.g, Lus10000707.g, Lus10008254.g, Lus10019104.g, Lus10013295.g, Lus10034257.g, Lus10014239.g, Lus10005231.g, Lus10005985.g, Lus10038996.g, Lus10011499.g, Lus10027370.g, Lus10029665.g, Lus10018422.g, Lus10020092.g,
Lus10037591.g, Lus10008595.g, Lus10034834.g, Lus10025490.g, Lus10041660.g, Lus10010497.g, Lus10005365.g, Lus10015909.g, Lus10008405.g, Lus10026388.g, Lus10003996.g, Lus10003189.g, Lus10005967.g, Lus10020801.g, Lus10013012.g, Lus10034270.g, Lus10028592.g, Lus10021801.g, Lus10031532.g, Lus10035148.g, Lus10006467.g, Lus10032645.g, Lus10007317.g, Lus10018393.g, Lus10017385.g,
Lus10030556.g, Lus10026036.g, Lus10042683.g, Lus10037622.g, Lus10013896.g, Lus10008076.g, Lus10020179.g, Lus10000432.g, Lus10028589.g, Lus10022962.g, Lus10034642.g, Lus10036458.g, Lus10038009.g, Lus10027964.g, Lus10012431.g, Lus10011178.g, Lus10015936.g, Lus10018830.g, Lus10026567.g, Lus10026088.g, Lus10041556.g, Lus10001004.g, Lus10013460.g, Lus10036531.g, Lus10005106.g,
Lus10007457.g, Lus10033167.g, Lus10000863.g, Lus10015967.g, Lus10001266.g, Lus10021354.g, Lus10040183.g, Lus10007220.g, Lus10034488.g, Lus10014821.g, Lus10025967.g, Lus10034578.g, Lus10018899.g, Lus10011379.g, Lus10008847.g, Lus10023999.g, Lus10023982.g, Lus10001685.g, Lus10023925.g, Lus10042327.g, Lus10002843.g, Lus10040801.g, Lus10037501.g, Lus10005502.g, Lus10018412.g,
Lus10017668.g, Lus10007544.g, Lus10014610.g, Lus10016526.g, Lus10027776.g, Lus10019666.g, Lus10014665.g, Lus10002171.g, Lus10016266.g, Lus10033168.g, Lus10008848.g, Lus10040823.g, Lus10007801.g, Lus10012216.g, Lus10035521.g, Lus10034232.g, Lus10018007.g, Lus10019707.g, Lus10039019.g, Lus10032604.g, Lus10012657.g, Lus10033859.g, Lus10013983.g, Lus10002298.g, Lus10013488.g,
Lus10001025.g, Lus10015381.g, Lus10034169.g, Lus10022849.g, Lus10012481.g, Lus10033826.g, Lus10003536.g, Lus10029131.g, Lus10009951.g, Lus10041451.g, Lus10016790.g, Lus10028794.g, Lus10032122.g, Lus10006987.g, Lus10021304.g, Lus10039349.g, Lus10028676.g, Lus10002246.g, Lus10033084.g, Lus10030598.g, Lus10038945.g, Lus10002740.g, Lus10037698.g, Lus10023801.g, Lus10032505.g,
Lus10041612.g, Lus10029326.g, Lus10013486.g, Lus10000492.g, Lus10037767.g, Lus10040700.g, Lus10020325.g, Lus10004804.g, Lus10040780.g, Lus10035722.g, Lus10018542.g, Lus10024323.g, Lus10036544.g, Lus10011576.g, Lus10004483.g, Lus10021901.g, Lus10034551.g, Lus10012009.g, Lus10033129.g, Lus10013659.g, Lus10040418.g, Lus10030820.g, Lus10032206.g, Lus10030026.g, Lus10011580.g,
Lus10037919.g, Lus10026583.g, Lus10008462.g, Lus10039825.g, Lus10038681.g, Lus10020665.g, Lus10029902.g, Lus10004703.g, Lus10018468.g, Lus10004994.g, Lus10033366.g, Lus10023800.g, Lus10043360.g, Lus10018533.g, Lus10032277.g, Lus10020242.g, Lus10009309.g, Lus10026749.g, Lus10031005.g, Lus10040658.g, Lus10034018.g, Lus10033754.g, Lus10030042.g, Lus10030889.g, Lus10008834.g,
Lus10043029.g, Lus10039755.g, Lus10018755.g, Lus10009930.g, Lus10007341.g, Lus10036054.g, Lus10034658.g, Lus10012507.g, Lus10016422.g, Lus10012007.g, Lus10017968.g, Lus10019903.g, Lus10040049.g, Lus10011850.g, Lus10024074.g, Lus10030482.g, Lus10016087.g, Lus10004729.g, Lus10018677.g, Lus10042621.g, Lus10029613.g, Lus10029870.g, Lus10007086.g, Lus10030029.g, Lus10010276.g,
Lus10028627.g, Lus10002025.g, Lus10036877.g, Lus10026125.g, Lus10001221.g, Lus10001364.g, Lus10032056.g, Lus10032603.g, Lus10008987.g, Lus10027998.g, Lus10022015.g, Lus10038076.g, Lus10006527.g, Lus10022923.g, Lus10041727.g, Lus10009615.g, Lus10007679.g, Lus10001251.g, Lus10023658.g, Lus10021284.g, Lus10037468.g, Lus10021511.g, Lus10007804.g, Lus10033274.g, Lus10034405.g,
Lus10012516.g, Lus10028909.g, Lus10009021.g, Lus10022342.g, Lus10038830.g, Lus10021302.g, Lus10043342.g, Lus10009681.g, Lus10039471.g, Lus10021813.g, Lus10012387.g, Lus10015219.g, Lus10043280.g, Lus10021242.g, Lus10005384.g, Lus10012579.g, Lus10039561.g, Lus10007488.g, Lus10015366.g, Lus10003432.g, Lus10015152.g, Lus10015256.g, Lus10029905.g, Lus10021497.g, Lus10039888.g,
Lus10023506.g, Lus10030098.g, Lus10009474.g, Lus10031734.g, Lus10042122.g, Lus10001857.g, Lus10031321.g, Lus10000813.g, Lus10027360.g, Lus10034083.g, Lus10037247.g, Lus10001644.g, Lus10028787.g, Lus10010053.g, Lus10005226.g, Lus10026027.g, Lus10009551.g, Lus10035247.g, Lus10002027.g, Lus10022290.g, Lus10021892.g, Lus10009399.g, Lus10010140.g, Lus10032796.g, Lus10024973.g,
Lus10006017.g, Lus10037479.g, Lus10007206.g, Lus10002963.g, Lus10031521.g, Lus10012277.g, Lus10016679.g, Lus10002920.g, Lus10025856.g, Lus10040804.g, Lus10014014.g, Lus10024322.g, Lus10038942.g, Lus10041673.g, Lus10038951.g, Lus10022547.g, Lus10022045.g, Lus10030120.g, Lus10029270.g, Lus10004201.g, Lus10041478.g, Lus10022347.g, Lus10002481.g, Lus10028225.g, Lus10011881.g,
Lus10040900.g, Lus10007274.g, Lus10011376.g, Lus10028281.g, Lus10036683.g, Lus10010407.g, Lus10031529.g, Lus10035207.g, Lus10001663.g, Lus10039253.g, Lus10015295.g, Lus10042558.g, Lus10043384.g, Lus10006058.g, Lus10018496.g, Lus10019800.g, Lus10036498.g, Lus10028301.g, Lus10030904.g, Lus10021707.g, Lus10002110.g, Lus10034668.g, Lus10030361.g, Lus10034084.g, Lus10037838.g,
Lus10031387.g, Lus10009004.g, Lus10043294.g, Lus10029731.g, Lus10034349.g, Lus10006436.g, Lus10005034.g, Lus10024183.g, Lus10033327.g, Lus10026035.g, Lus10006506.g, Lus10032262.g, Lus10041882.g, Lus10038355.g, Lus10013931.g, Lus10020319.g, Lus10040684.g, Lus10037947.g, Lus10036839.g, Lus10000663.g, Lus10000844.g, Lus10008016.g, Lus10039263.g, Lus10017532.g, Lus10031257.g,
Lus10034564.g, Lus10027979.g, Lus10027533.g, Lus10029889.g, Lus10025822.g, Lus10009386.g, Lus10030346.g, Lus10024792.g, Lus10037014.g, Lus10021997.g, Lus10018364.g, Lus10034253.g, Lus10008505.g, Lus10036032.g, Lus10004568.g, Lus10030600.g, Lus10032191.g, Lus10027152.g, Lus10012215.g, Lus10005668.g, Lus10028339.g, Lus10020172.g, Lus10013350.g, Lus10041267.g, Lus10020505.g,
Lus10030249.g, Lus10015999.g, Lus10034514.g, Lus10023377.g, Lus10012920.g, Lus10004216.g, Lus10028255.g, Lus10010406.g, Lus10009265.g, Lus10022597.g, Lus10042354.g, Lus10026839.g, Lus10012930.g, Lus10034688.g, Lus10005258.g, Lus10023317.g, Lus10019889.g, Lus10038389.g, Lus10013358.g, Lus10018179.g, Lus10031706.g, Lus10015014.g, Lus10007743.g, Lus10041210.g, Lus10008959.g,
Lus10011744.g, Lus10041743.g, Lus10025435.g, Lus10024025.g, Lus10025692.g, Lus10012434.g, Lus10006958.g, Lus10029990.g, Lus10025083.g, Lus10007322.g, Lus10036353.g, Lus10041419.g, Lus10020462.g, Lus10031013.g, Lus10013298.g, Lus10015425.g, Lus10023781.g, Lus10009133.g, Lus10022333.g, Lus10003898.g, Lus10006272.g, Lus10005923.g, Lus10023237.g, Lus10021127.g, Lus10041573.g,
Lus10010923.g, Lus10032057.g, Lus10038446.g, Lus10008719.g, Lus10033489.g, Lus10011413.g, Lus10014674.g, Lus10016645.g, Lus10009670.g, Lus10017309.g, Lus10029944.g, Lus10017879.g, Lus10022617.g, Lus10038077.g, Lus10029795.g, Lus10028871.g, Lus10019311.g, Lus10025688.g, Lus10042572.g, Lus10034748.g, Lus10005518.g, Lus10018848.g, Lus10034628.g, Lus10005519.g, Lus10012700.g,
Lus10017128.g, Lus10011138.g, Lus10036443.g, Lus10030883.g, Lus10014369.g, Lus10033511.g, Lus10009416.g, Lus10002206.g, Lus10011343.g, Lus10035570.g, Lus10038205.g, Lus10035470.g, Lus10030129.g, Lus10027211.g, Lus10033048.g, Lus10028169.g, Lus10038496.g, Lus10032630.g, Lus10004151.g, Lus10012837.g

Regulon: Lus10042996.g targets
